Dimethylallyl diphosphate biosynthesis in Clavibacter phaseoli

Class: Isoprenoid biosynthesis. Proteins placed by automatic annotation (unreviewed entries).

Sub-pathway: dimethylallyl diphosphate from (2E)-4-hydroxy-3-methylbutenyl diphosphate
Step 1 of 1: 4-hydroxy-3-methylbut-2-enyl diphosphate reductase (EC 1.17.7.4). Genes: ispH (ITJ42_13720, A0A8I0SKP4)
  isopentenyl diphosphate + 2 oxidized [2Fe-2S]-[ferredoxin] + H2O = (2E)-4-hydroxy-3-methylbut-2-enyl diphosphate + 2 reduced [2Fe-2S]-[ferredoxin] + 2 H(+) [RHEA:24488]
  dimethylallyl diphosphate + 2 oxidized [2Fe-2S]-[ferredoxin] + H2O = (2E)-4-hydroxy-3-methylbut-2-enyl diphosphate + 2 reduced [2Fe-2S]-[ferredoxin] + 2 H(+) [RHEA:24825]

Sub-pathway: dimethylallyl diphosphate from isopentenyl diphosphate
Step 1 of 1: isopentenyl-diphosphate Delta-isomerase (EC 5.3.3.2). Genes: idi (ITJ42_09225, A0A8I0SKF9)
  isopentenyl diphosphate = dimethylallyl diphosphate [RHEA:23284]
